Pathway: Sphingolipid metabolism - Aegilops tauschii (wheat D)
KEGG pathway ats00600
Organism: Aegilops tauschii (wheat D) (Eukaryotes > Plants > Monocots > Grass family)
Derived from the reference map by orthology, which does not show that the pathway is active here.
Class: Metabolism > Lipid metabolism

## Sphingosine biosynthesis (module M00099, complete in this genome)
1. Palmitoyl-CoA => 3-Dehydrosphinganine. Palmitoyl-CoA + L-Serine <=> 3-Dehydrosphinganine + CoA + CO2 (R01281, EC 2.3.1.50). Catalysed by serine palmitoyltransferase: 109776860, 109741721.
2. 3-Dehydrosphinganine => Sphinganine. Sphinganine + NADP+ <=> 3-Dehydrosphinganine + NADPH + H+ (R02978, EC 1.1.1.102). Catalysed by 3-dehydrosphinganine reductase: 109744851.
3. Sphinganine => Dihydroceramide. Acyl-CoA + Sphinganine <=> CoA + Dihydroceramide (R06517, EC 2.3.1.291). Catalysed by ceramide synthase: 109763657.
4. Dihydroceramide => N-Acylsphingosine. Dihydroceramide + 2 Ferrocytochrome b5 + Oxygen + 2 H+ <=> N-Acylsphingosine + 2 Ferricytochrome b5 + 2 H2O (R06519, EC 1.14.19.17). Catalysed by sphingolipid 4-desaturase/C4-monooxygenase: 109732110.
5. N-Acylsphingosine => Sphingosine. N-Acylsphingosine + H2O <=> Fatty acid + Sphingosine (R01494, EC 3.5.1.23). Catalysed by neutral ceramidase: 109785808, 109766002, 109766004.

## Sphingosine degradation (module M00100, complete in this genome)
1. Sphingosine => Sphingosine 1-phosphate. Sphingosine + ATP <=> Sphingosine 1-phosphate + ADP (R01926, EC 2.7.1.91). Catalysed by sphingosine kinase: 109764430, 109731823, 109751945.
2. Sphingosine 1-phosphate => Ethanolamine phosphate. Sphingosine 1-phosphate <=> Ethanolamine phosphate + Hexadecenal (R06516, EC 4.1.2.27). Catalysed by sphinganine-1-phosphate aldolase: 109757071.

## Further reactions
Dihydroceramide => Sphinganine. Dihydroceramide + H2O <=> Fatty acid + Sphinganine (R06518, EC 3.5.1.23). Catalysed by dihydroceramidase: 109781228; neutral ceramidase: 109785808, 109766002, 109766004.
Sphinganine => Sphinganine 1-phosphate. ATP + Sphinganine <=> ADP + Sphinganine 1-phosphate (R02976, EC 2.7.1.91). Catalysed by sphingosine kinase: 109764430, 109731823, 109751945.
Sphinganine 1-phosphate => Ethanolamine phosphate. Sphinganine 1-phosphate <=> Ethanolamine phosphate + Hexadecanal (R02464, EC 4.1.2.27). Catalysed by sphinganine-1-phosphate aldolase: 109757071.
Sphinganine => Phytosphingosine. Sphinganine + 2 Ferrocytochrome b5 + Oxygen + 2 H+ <=> Phytosphingosine + 2 Ferricytochrome b5 + H2O (R06525, EC 1.14.18.5). Catalysed by sphinganine C4-monooxygenase: 109775925, 109740771, 109752027, 109778107, 109754174, 109754190, 109783086, 109768799, 109736566, 109760276, 109770401.
Phytoceramide => Phytosphingosine. Phytoceramide + H2O <=> Fatty acid + Phytosphingosine (R06528, EC 3.5.1.23). Catalysed by neutral ceramidase: 109785808, 109766002, 109766004.
Dihydroceramide => Phytoceramide. Dihydroceramide + 2 Ferrocytochrome b5 + Oxygen + 2 H+ <=> Phytoceramide + 2 Ferricytochrome b5 + H2O (R06526, EC 1.14.18.5). Catalysed by sphinganine C4-monooxygenase: 109775925, 109740771, 109752027, 109778107, 109754174, 109754190, 109783086, 109768799, 109736566, 109760276, 109770401.
N-Acylsphingosine => Ceramide 1-phosphate. ATP + N-Acylsphingosine <=> ADP + Ceramide 1-phosphate (R01495, EC 2.7.1.138). Catalysed by ceramide kinase: 109740630.
Digalactosylceramide => Galactosylceramide. Digalactosylceramide + H2O <=> Galactosylceramide + D-Galactose (R04019, EC 3.2.1.22). Catalysed by alpha-galactosidase: 109740943, 109739953, 109780562, 109779920, 109731828.
Glucosylceramide => N-Acylsphingosine. Glucosylceramide + H2O <=> D-Glucose + N-Acylsphingosine (R01498, EC 3.2.1.45). Catalysed by non-lysosomal glucosylceramidase: 109777237, 109774573, 109761559, 109742039, 109745953.
Lactosylceramide => Glucosylceramide. Lactosylceramide + H2O <=> Glucosylceramide + D-Galactose (R03355, EC 3.2.1.23). Catalysed by beta-galactosidase: 109779197; beta-galactosidase: 109732741.
Gangliotriaosylceramide-II3 sulfate => Lactosylceramide sulfate. Gangliotriaosylceramide-II3 sulfate + H2O <=> Lactosylceramide sulfate + N-Acetyl-D-galactosamine (R12963, EC 3.2.1.52). Catalysed by hexosaminidase: 109743038, 109779325, 109759461, 109733520, 109732591.
Globoside => alpha-D-Galactosyl-(1->4)-beta-D-galactosyl-(1->4)-beta-D-glucosyl-(1<->1)-ceramide. alpha-D-Galactosyl-(1->4)-beta-D-galactosyl-(1->4)-beta-D-glucosyl-(1<->1)-ceramide + N-Acetyl-D-galactosamine <=> Globoside + H2O (R04184, EC 3.2.1.52). Catalysed by hexosaminidase: 109743038, 109779325, 109759461, 109733520, 109732591.
alpha-D-Galactosyl-(1->4)-beta-D-galactosyl-(1->4)-beta-D-glucosyl-(1<->1)-ceramide => Lactosylceramide. alpha-D-Galactosyl-(1->4)-beta-D-galactosyl-(1->4)-beta-D-glucosyl-(1<->1)-ceramide + H2O <=> D-Galactose + Lactosylceramide (R03618, EC 3.2.1.22). Catalysed by alpha-galactosidase: 109740943, 109739953, 109780562, 109779920, 109731828.
D-Galactosyl-N-acetyl-D-galactosaminyl-(N-acetylneuraminyl)-D-galactosyl-D-glucosylceramide => N-Acetyl-D-galactosaminyl-(N-acetylneuraminyl)-D-galactosyl-D-glucosylceramide. D-Galactosyl-N-acetyl-D-galactosaminyl-(N-acetylneuraminyl)-D-galactosyl-D-glucosylceramide + H2O <=> N-Acetyl-D-galactosaminyl-(N-acetylneuraminyl)-D-galactosyl-D-glucosylceramide + D-Galactose (R04633, EC 3.2.1.23). Catalysed by beta-galactosidase: 109732741.
N-Acetyl-D-galactosaminyl-(N-acetylneuraminyl)-D-galactosyl-D-glucosylceramide => GM3. N-Acetyl-D-galactosaminyl-(N-acetylneuraminyl)-D-galactosyl-D-glucosylceramide + H2O <=> GM3 + N-Acetyl-D-galactosamine (R04586, EC 3.2.1.52). Catalysed by hexosaminidase: 109743038, 109779325, 109759461, 109733520, 109732591.
GA1 => GA2. GA1 + H2O <=> GA2 + D-Galactose (R05112, EC 3.2.1.23). Catalysed by beta-galactosidase: 109732741.
GA2 => Lactosylceramide. GA2 + H2O <=> Lactosylceramide + N-Acetyl-D-galactosamine (R03492, EC 3.2.1.52). Catalysed by hexosaminidase: 109743038, 109779325, 109759461, 109733520, 109732591.
D-Glucosylsphingosine => Sphingosine. D-Glucosylsphingosine + H2O <=> D-Glucose + Sphingosine (R13178, EC 3.2.1.45). Catalysed by non-lysosomal glucosylceramidase: 109777237, 109774573, 109761559, 109742039, 109745953.

## Other genes on the map
109738837: proactivator polypeptide-like 1 [K12382]
109778434: prosaposin-like [K12382]
109775315: proactivator polypeptide-like 1 [K12382]
109786765: proactivator polypeptide-like 1 [K12382]

## Compounds on the reference map, across all species
L-Serine; Palmitoyl-CoA; N-Acylsphingosine; Sphingosine; Ethanolamine phosphate; Sphingomyelin; Sphinganine; Sphinganine 1-phosphate; Glucosylceramide; Lactosylceramide; Psychosine; Galactosylceramide; 3-Dehydrosphinganine; Ceramide 1-phosphate; D-Glucosylsphingosine; Globoside; Lactosylceramide sulfate; Sphingosyl-phosphocholine; GM3; alpha-D-Galactosyl-(1->4)-beta-D-galactosyl-(1->4)-beta-D-glucosyl-(1<->1)-ceramide; N-Acetyl-D-galactosaminyl-(N-acetylneuraminyl)-D-galactosyl-D-glucosylceramide; D-Galactosyl-N-acetyl-D-galactosaminyl-(N-acetylneuraminyl)-D-galactosyl-D-glucosylceramide; Ceramide 2-aminoethylphosphonate; Ceramide phosphoethanolamine; Sphingosine 1-phosphate; Sulfatide; Digalactosylceramide; Digalactosylceramide sulfate; GM4; GA2; GA1; Dihydroceramide; Phytosphingosine; Phytoceramide; Gangliotriaosylceramide-II3 sulfate

## Modules complete in this genome
Sphingosine biosynthesis (M00099)
Sphingosine degradation (M00100)
Ceramide biosynthesis (M00094)

## Related pathways
Glycine, serine and threonine metabolism; Glycosphingolipid biosynthesis - lacto and neolacto series; Glycosphingolipid biosynthesis - globo and isoglobo series; Glycosphingolipid biosynthesis - ganglio series
